Pathway: Mismatch repair - Tistrella mobilis
KEGG pathway tmo03430
Organism: Tistrella mobilis (Prokaryotes > Bacteria > Alphaproteobacteria > Tistrella)
The steps and any description are KEGG's general ones. This genome's genes are matched to them by orthology.
Class: Genetic Information Processing > Replication and repair

Genes
- mutS (TMO_3501): DNA mismatch repair protein [K03555]
- mutL (TMO_2885): DNA mismatch repair protein MutL [K03572]
- uvrD (TMO_c0185): UvrD/REP helicase domain protein [K03657; EC 5.6.2.4]
- xseA (TMO_2873): exonuclease VII large subunit [K03601; EC 3.1.11.6]
- xseB (TMO_0964): Exonuclease VII small subunit [K03602; EC 3.1.11.6]
- recJ (TMO_1941): single-stranded-DNA-specific exonuclease [K07462; EC 3.1.-.-]
- TMO_1566: single-strand DNA binding protein [K03111]
- ssb (TMO_c0088): single-stranded DNA-binding protein [K03111]
- TMO_1783: DNA polymerase III alpha subunit [K02337; EC 2.7.7.7]
- dnaN (TMO_0002): DNA polymerase III subunit beta [K02338; EC 2.7.7.7]
- dnaX (TMO_2686): DNA polymerase III subunit gamma/tau [K02343; EC 2.7.7.7]
- TMO_3420: DNA polymerase III, delta subunit [K02340; EC 2.7.7.7]
- holB (TMO_1678): ATPase involved in DNA replication [K02341; EC 2.7.7.7]
- dnaQ (TMO_0814): DNA polymerase III, epsilon subunit [K02342; EC 2.7.7.7]
- dnaQ (TMO_3400): DNA polymerase III, epsilon subunit and related 3'-5' exonuclease [K02342; EC 2.7.7.7]
- polC (TMO_b0306): polymerase epsilon subunit [K02342; EC 2.7.7.7]
- TMO_1845: DNA polymerase III subunit chi [K02339; EC 2.7.7.7]
- ligA (TMO_c0230): NAD-dependent DNA ligase [K01972; EC 6.5.1.2]
